Severe drought

Organism: Capsella rubella
Source: Plant Reactome R-CRU-9928831

Inferred computationally, by protein orthology, from the curated rice pathway; names of forms and residue numbers follow that pathway's proteins.

Parent pathway: Flowering under drought stress

Steps (the source gives no order; links and order are inferred where one step's product is used by another):

Step 1: Expression of RCN1
Outputs: Homologues of RCN1
Compartment: nucleoplasm
Where:
  Homologues of RCN1 = any of Carubv10025606m, Carubv10027522m, Carubv10003093m
Followed by: step 2

Step 2: Translocation of RCN1
Homologues of RCN1 [nucleoplasm] -> Homologues of RCN1 [cytosol]
Followed by: step 3

Step 3: Formation of RCN:14-3-3 tetramer
2 Carubv10001717m + 2 Homologues of RCN1 -> RCN:14-3-3 tetramer
Compartment: cytosol
Where:
  RCN:14-3-3 tetramer = complex of 2 Carubv10001717m, 2 Homologues of RCN1
Followed by: step 4

Step 4: Translocation of RCN:14-3-3 tetramer
RCN:14-3-3 tetramer [cytosol] -> RCN:14-3-3 tetramer [nucleoplasm]

Step 5: Expression of Ehd1
Outputs: Carubv10018465m
Compartment: nucleoplasm

Members (5): Carubv10001717m, Carubv10003093m, Carubv10018465m, Carubv10025606m, Carubv10027522m